Wnt signaling pathway - Lucilia sericata (common green bottle fly)
KEGG pathway lsq04310
Organism: Lucilia sericata (common green bottle fly) (Eukaryotes > Animals > Insects > Diptera)
The steps and any description are KEGG's general ones. This genome's genes are matched to them by orthology.
Class: Environmental Information Processing > Signal transduction

[Interactions and regulation (reference wiring, genes placed by orthology)]
  por activates wntD group (wntD, Wnt10, wg, 119608003 [WNT6], 119613024 [WNT6], 119613021 [WNT10]).
  wntD group activates fz4 group (fz4, fz2, fz, 119605112 [FZDN]) and arr.
  arr binds fz4 group.
  fz4 group acts indirectly on dsh.
  dsh inhibits sgg.
  dsh binds CkIIalpha/CkIIbeta.
  sgg inhibits arm by phosphorylation.
  Notum inhibits wntD group.
  Pka-C1/119613641 [PKA] binds Psn.
  Pka-C1/119613641 [PKA] inhibits sgg.
  Pka-C1/119613641 [PKA] phosphorylates arm.
  Psn activates arm.
  119601476 [CSNK1A] binds Axn and arm.
  Axn binds dco, dsh, sgg, Apc2 and arm.
  Apc2 binds arm and dsh.
  119605262 [LZTS2] inhibits arm.
  Sirt1 inhibits arm.
  pont binds arm.
  shf inhibits wntD group.
  nkd activates dsh.
  nkd inhibits dsh.
  dsh acts indirectly on Mtl group (Mtl, Rac2, Rac1, 119613646 [RAC1], 119613650 [RAC1], 119613652 [RAC1]).
  dsh binds Vang and esn/pk.
  esn/pk binds Vang.
  Mtl group activates bsk/119614071 [JNK]/119614072 [JNK].
  Apc2 binds SkpA.
  SkpA binds ebi.
  ebi binds Apc2.
  ebi ubiquitinates arm.
  sina binds 119610354 [CACYBP]/119610355 [CACYBP] and arm.
  119610354 [CACYBP]/119610355 [CACYBP] binds SkpA.
  119614786 [FBXW1_11] ubiquitinates arm.
  119614786 [FBXW1_11] binds SkpA.
  SkpA binds Cul1.
  Cul1 binds Roc1a/119604908 [RBX1].
  Rho1 acts indirectly on bsk/119614071 [JNK]/119614072 [JNK].
  Rho1 dissociates from DAAM.
  DAAM binds dsh.
  fz4 group binds dlp, Ror and dnt/drl/Drl-2.
  fz4 group acts indirectly on norpA/Plc21C.
  norpA/Plc21C is linked to CaMKII, 119601002 [PPP3C] group (119601002 [PPP3C], Pp2B-14D, 119612617 [PPP3C], 119613209 [PPP3R]) and Pkc53E group (Pkc53E, 119605326 [PRKCA], 119605329 [PRKCA], 119605338 [PRKCA]) via Calcium cation.

[Genes]
  por (119603600): protein-serine O-palmitoleoyltransferase porcupine [K00181; EC 2.3.1.250]
  wg (119608002): protein wingless isoform X1 [K03209]
  119608003: LOW QUALITY PROTEIN: protein Wnt-6-like [K00445]
  119613024: protein Wnt-1-like [K00445]
  wntD (119601257): wnt inhibitor of Dorsal protein [K00714]
  119613021: uncharacterized protein LOC119613021 [K01357]
  Wnt10 (119615881): protein Wnt-10b [K01357]
  Notum (119608057): palmitoleoyl-protein carboxylesterase NOTUM [K19882; EC 3.1.1.98]
  shf (119603723): protein shifted isoform X1 [K01691]
  dally (119611288): division abnormally delayed protein [K02306]
  fz (119609546): frizzled [K02432]
  fz4 (119616529): frizzled-4 isoform X1 [K02354]
  fz2 (119610577): frizzled-2 [K02375]
  119605112: frizzled-3 [K04690]
  arr (119613262): low-density lipoprotein receptor-related protein 6 [K03068]
  dco (119601000): discs overgrown protein kinase [K08960; EC 2.7.11.1]
  dsh (119616498): segment polarity protein dishevelled [K02353]
  CkIIalpha (119616160): casein kinase II subunit alpha [K03097; EC 2.7.11.1]
  CkIIbeta (119604843): casein kinase II subunit beta isoform X1 [K03115]
  nkd (119607911): protein naked cuticle [K03213]
  sgg (119605388): cyclin-dependent kinase 11.1 isoform X1 [K03083; EC 2.7.11.26]
  arm (119609279): armadillo segment polarity protein isoform X1 [K02105]
  Axn (119605739): axin [K02157]
  Apc2 (119605874): adenomatous polyposis coli protein [K02085]
  119601476: casein kinase I [K08957; EC 2.7.11.1]
  119605262: putative uncharacterized protein DDB_G0271606 isoform X1 [K26471]
  Cby (119603127): protein chibby homolog 1 [K23402]
  119606688: LOW QUALITY PROTEIN: colorectal mutant cancer protein-like [K26734]
  119611778: colorectal mutant cancer protein-like isoform X1 [K26734]
  Sirt1 (119611219): NAD-dependent histone deacetylase sirtuin-1 [K11411; EC 2.3.1.286]
  CtBP (119612469): C-terminal-binding protein isoform X1 [K04496; EC 1.1.1.428]
  gro (119601545): protein groucho isoform X1 [K04497]
  p120ctn (119600680): catenin delta-2 isoform X1 [K23491]
  nej (119605210): histone acetyltransferase p300 [K04498; EC 2.3.1.48]
  pont (119615985): ruvB-like helicase 1 [K04499; EC 5.6.2.4]
  Med (119604053): mothers against decapentaplegic homolog 4 isoform X1 [K04501]
  Smox (119610762): mothers against decapentaplegic homolog 3 [K23605]
  119605981: mitogen-activated protein kinase kinase kinase 7-like [K04427; EC 2.7.11.25]
  119605983: mitogen-activated protein kinase kinase kinase 7-like isoform X1 [K04427; EC 2.7.11.25]
  119605986: mitogen-activated protein kinase kinase kinase 7-like [K04427; EC 2.7.11.25]
  Myc (119616068): myc protein [K04377]
  Jra (119616294): transcription factor AP-1 [K04448]
  119604095: G1/S-specific cyclin-D [K10151]
  Psn (119611808): LOW QUALITY PROTEIN: presenilin homolog [K04505; EC 3.4.23.-]
  Pka-C1 (119611823): cAMP-dependent protein kinase catalytic subunit 1 [K04345; EC 2.7.11.11]
  119613641: cAMP-dependent protein kinase catalytic subunit 1 [K04345; EC 2.7.11.11]
  sina (119604759): E3 ubiquitin-protein ligase sina [K04506; EC 2.3.2.27]
  119610354: calcyclin-binding protein-like [K04507]
  119610355: LOW QUALITY PROTEIN: calcyclin-binding protein-like [K04507]
  SkpA (119604124): S-phase kinase-associated protein 1 [K03094]
  ebi (119605630): F-box-like/WD repeat-containing protein ebi [K04508]
  119614786: F-box/WD repeat-containing protein 11-like [K03362]
  Cul1 (119605495): cullin homolog 1 [K03347]
  Roc1a (119604129): RING-box protein 1A [K03868; EC 2.3.2.32]
  119604908: RING-box protein 1A-like [K03868; EC 2.3.2.32]
  stan (119614186): protocadherin-like wing polarity protein stan isoform X1 [K04600]
  Vang (119606042): vang-like protein 1 [K04510]
  esn (119615906): protein espinas isoform X1 [K04511]
  pk (119616256): protein prickle isoform X1 [K04511]
  DAAM (119601511): disheveled-associated activator of morphogenesis 1 [K04512]
  Rho1 (119609855): LOW QUALITY PROTEIN: ras-like GTP-binding protein Rho1 [K04513]
  Mtl (119603299): ras-related C3 botulinum toxin substrate 1 isoform X1 [K04392]
  Rac2 (119605446): ras-related protein Rac2 [K04392]
  Rac1 (119608259): ras-related protein Rac1 [K04392]
  119613646: ras-like GTP-binding protein RhoL [K04392]
  119613650: ras-like GTP-binding protein RhoL [K04392]
  119613652: LOW QUALITY PROTEIN: ras-like GTP-binding protein RhoL [K04392]
  bsk (119613959): stress-activated protein kinase JNK [K04440; EC 2.7.11.24]
  119614071: stress-activated protein kinase JNK-like [K04440; EC 2.7.11.24]
  119614072: stress-activated protein kinase JNK-like [K04440; EC 2.7.11.24]
  dlp (119602145): glypican-4 [K08110]
  Ror (119604940): tyrosine-protein kinase transmembrane receptor Ror [K05122; EC 2.7.10.1]
  dnt (119600806): tyrosine-protein kinase Dnt [K05128; EC 2.7.10.1]
  drl (119600814): LOW QUALITY PROTEIN: tyrosine-protein kinase Drl [K05128; EC 2.7.10.1]
  Drl-2 (119615924): tyrosine-protein kinase Dnt isoform X1 [K05128; EC 2.7.10.1]
  norpA (119604708): LOW QUALITY PROTEIN: 1-phosphatidylinositol 4,5-bisphosphate phosphodiesterase [K05858; EC 3.1.4.11]
  Plc21C (119607438): 1-phosphatidylinositol 4,5-bisphosphate phosphodiesterase classes I and II isoform X1 [K05858; EC 3.1.4.11]
  CaMKII (119610353): calcium/calmodulin-dependent protein kinase type II alpha chain [K04515; EC 2.7.11.17]
  119601002: serine/threonine-protein phosphatase 2B catalytic subunit 1 isoform X1 [K04348; EC 3.1.3.16]
  Pp2B-14D (119611726): serine/threonine-protein phosphatase 2B catalytic subunit 2 isoform X1 [K04348; EC 3.1.3.16]
  119612617: serine/threonine-protein phosphatase 2B catalytic subunit 3 [K04348; EC 3.1.3.16]
  119613209: calcineurin subunit B type 1 [K06268]
  Pkc53E (119605090): protein kinase C, brain isozyme [K02677; EC 2.7.11.13]
  119605326: protein kinase C, eye isozyme-like [K02677; EC 2.7.11.13]
  119605329: protein kinase C, eye isozyme-like [K02677; EC 2.7.11.13]
  119605338: protein kinase C, eye isozyme-like [K02677; EC 2.7.11.13]
